Organism: Kiloniella spongiae. Proteins placed by automatic annotation (unreviewed entries).

Member: D-alanine--D-alanine ligase (EC 6.3.2.4). Genes: ddl (WH96_12305, A0A0H2ME75)
  2 D-alanine + ATP = D-alanyl-D-alanine + ADP + phosphate + H(+) [RHEA:11224]
Member: UDP-N-acetylmuramate dehydrogenase (EC 1.3.1.98). Genes: murB (WH96_12310, A0A0H2MIC5)
  UDP-N-acetyl-alpha-D-muramate + NADP(+) = UDP-N-acetyl-3-O-(1-carboxyvinyl)-alpha-D-glucosamine + NADPH + H(+) [RHEA:12248]
Member: UDP-N-acetylmuramoyl-L-alanine--D-glutamate ligase (EC 6.3.2.9). Genes: murD (WH96_12330, A0A0H2ME77)
  UDP-N-acetyl-alpha-D-muramoyl-L-alanine + D-glutamate + ATP = UDP-N-acetyl-alpha-D-muramoyl-L-alanyl-D-glutamate + ADP + phosphate + H(+) [RHEA:16429]
Member: UDP-N-acetylglucosamine 1-carboxyvinyltransferase (EC 2.5.1.7). Genes: murA (WH96_13225, A0A0H2MD65)
  phosphoenolpyruvate + UDP-N-acetyl-alpha-D-glucosamine = UDP-N-acetyl-3-O-(1-carboxyvinyl)-alpha-D-glucosamine + phosphate [RHEA:18681]
Member: UDP-N-acetylmuramate--L-alanine ligase (EC 6.3.2.8). Genes: murC (WH96_12315, A0A0H2MDQ8)
  UDP-N-acetyl-alpha-D-muramate + L-alanine + ATP = UDP-N-acetyl-alpha-D-muramoyl-L-alanine + ADP + phosphate + H(+) [RHEA:23372]
Member: UDP-N-acetylmuramoyl-L-alanyl-D-glutamate--2,6-diaminopimelate ligase (EC 6.3.2.13). Genes: murE (WH96_12345, A0A0H2MV79)
  UDP-N-acetyl-alpha-D-muramoyl-L-alanyl-D-glutamate + meso-2,6-diaminopimelate + ATP = UDP-N-acetyl-alpha-D-muramoyl-L-alanyl-gamma-D-glutamyl-meso-2,6-diaminopimelate + ADP + phosphate + H(+) [RHEA:23676]
Member: peptidoglycan glycosyltransferase (EC 2.4.99.28). Genes: WH96_16895 (A0A0H2MBN0), mtgA (WH96_11385, A0A0H2MCP7), mrdB (WH96_00390, A0A0H2MHJ7), WH96_09215 (A0A0H2MVE5)
  [GlcNAc-(1->4)-Mur2Ac(oyl-L-Ala-gamma-D-Glu-L-Lys-D-Ala-D-Ala)](n)-di-trans,octa-cis-undecaprenyl diphosphate + beta-D-GlcNAc-(1->4)-Mur2Ac(oyl-L-Ala-gamma-D-Glu-L-Lys-D-Ala-D-Ala)-di-trans,octa-cis-undecaprenyl diphosphate = [GlcNAc-(1->4)-Mur2Ac(oyl-L-Ala-gamma-D-Glu-L-Lys-D-Ala-D-Ala)](n+1)-di-trans,octa-cis-undecaprenyl diphosphate + di-trans,octa-cis-undecaprenyl diphosphate + H(+) [RHEA:23708]
Member: UDP-N-acetylmuramoyl-tripeptide--D-alanyl-D-alanine ligase (EC 6.3.2.10). Genes: murF (WH96_12340, A0A0H2MDR5)
  D-alanyl-D-alanine + UDP-N-acetyl-alpha-D-muramoyl-L-alanyl-gamma-D-glutamyl-meso-2,6-diaminopimelate + ATP = UDP-N-acetyl-alpha-D-muramoyl-L-alanyl-gamma-D-glutamyl-meso-2,6-diaminopimeloyl-D-alanyl-D-alanine + ADP + phosphate + H(+) [RHEA:28374]
Member: phospho-N-acetylmuramoyl-pentapeptide-transferase (EC 2.7.8.13). Genes: mraY (WH96_12335, A0A0H2MID0)
  UDP-N-acetyl-alpha-D-muramoyl-L-alanyl-gamma-D-glutamyl-meso-2,6-diaminopimeloyl-D-alanyl-D-alanine + di-trans,octa-cis-undecaprenyl phosphate = di-trans,octa-cis-undecaprenyl diphospho-N-acetyl-alpha-D-muramoyl-L-alanyl-D-glutamyl-meso-2,6-diaminopimeloyl-D-alanyl-D-alanine + UMP [RHEA:28386]
Member: undecaprenyldiphospho-muramoylpentapeptide beta-N-acetylglucosaminyltransferase (EC 2.4.1.227). Genes: murG (WH96_12320, A0A0H2MD88)
  di-trans,octa-cis-undecaprenyl diphospho-N-acetyl-alpha-D-muramoyl-L-alanyl-D-glutamyl-meso-2,6-diaminopimeloyl-D-alanyl-D-alanine + UDP-N-acetyl-alpha-D-glucosamine = di-trans,octa-cis-undecaprenyl diphospho-[N-acetyl-alpha-D-glucosaminyl-(1->4)]-N-acetyl-alpha-D-muramoyl-L-alanyl-D-glutamyl-meso-2,6-diaminopimeloyl-D-alanyl-D-alanine + UDP + H(+) [RHEA:31227]
Other members. Genes: murJ (WH96_10880, A0A0H2MJN0), WH96_06450 (A0A0H2MX39)

Pathway: peptidoglycan biosynthesis (cell wall biogenesis) in Kiloniella spongiae.
